# Plant hormone signal transduction - Chondrus crispus (carragheen)
KEGG pathway ccp04075
Organism: Chondrus crispus (carragheen) (Eukaryotes > Plants > Red algae > Florideophyceae)
Projected from a reference pathway through KEGG orthologs, so not all of it need apply to this organism.
Only part of this genome's gene assignments is listed here.
Class: Environmental Information Processing > Signal transduction

## Genes
  CHC_T00005451001: hypothetical protein [K01915; EC 6.3.1.2]
  CHC_T00005454001: hypothetical protein [K01915; EC 6.3.1.2]
  CHC_T00010135001: Glutamine synthethase [K01915; EC 6.3.1.2]
  CHC_T00009119001: Calmodulin [K02183]
  CHC_T00009267001: Mitogen-activated protein kinase 3 MPK3 [K20536; EC 2.7.11.24]
